External stimuli response > gravity > sensing and signalling > signalling protein factor (ARG1)
Marchantia polymorpha, MapMan bin assignment (PLAZA 5.0)

Identifier: 26.3.1.7
Parent bin: External stimuli response > gravity > sensing and signalling

Genes assigned to this bin (1):
- Mapoly0108s0008
